GDP-L-fucose biosynthesis via de novo pathway in Olivibacter domesticus

Class: Nucleotide-sugar biosynthesis. Proteins placed by automatic annotation (unreviewed entries).

Sub-pathway: GDP-L-fucose from GDP-alpha-D-mannose
Step 2 of 2: GDP-L-fucose synthase (EC 1.1.1.271). Genes: fcl (SAMN05661044_05380, A0A1H7YYI1)
  GDP-beta-L-fucose + NADP(+) = GDP-4-dehydro-alpha-D-rhamnose + NADPH + H(+) [RHEA:18885]
